Phosphatidylcholine biosynthesis in Lottia gigantea

Class: Phospholipid metabolism. Proteins placed by automatic annotation (unreviewed entries).

Member: phosphatidylethanolamine N-methyltransferase (EC 2.1.1.17); phosphatidyl-N-methylethanolamine N-methyltransferase (EC 2.1.1.71). Genes: LOTGIDRAFT_133377 (V3ZH29)
  a 1,2-diacyl-sn-glycero-3-phosphoethanolamine + S-adenosyl-L-methionine = a 1,2-diacyl-sn-glycero-3-phospho-N-methylethanolamine + S-adenosyl-L-homocysteine + H(+) [RHEA:11164]
  a 1,2-diacyl-sn-glycero-3-phospho-N,N-dimethylethanolamine + S-adenosyl-L-methionine = a 1,2-diacyl-sn-glycero-3-phosphocholine + S-adenosyl-L-homocysteine + H(+) [RHEA:32739]
  a 1,2-diacyl-sn-glycero-3-phospho-N-methylethanolamine + S-adenosyl-L-methionine = a 1,2-diacyl-sn-glycero-3-phospho-N,N-dimethylethanolamine + S-adenosyl-L-homocysteine + H(+) [RHEA:32735]
  1,2-di-(9Z,12Z,15Z-octadecatrienoyl)-sn-glycero-3-phospho-N-methylethanolamine + S-adenosyl-L-methionine = 1,2-di-(9Z,12Z,15Z-octadecatrienoyl)-sn-glycero-3-phospho-N,N-dimethylethanolamine + S-adenosyl-L-homocysteine + H(+) [RHEA:70755]
  1,2-di-(9Z-octadecenoyl)-sn-glycero-3-phospho-N-methylethanolamine + S-adenosyl-L-methionine = 1,2-di-(9Z-octadecenoyl)-sn-glycero-3-phospho-N,N-dimethylethanolamine + S-adenosyl-L-homocysteine + H(+) [RHEA:46112]
  1,2-di-(9Z,12Z-octadecadienoyl)-sn-glycero-3-phospho-N,N-dimethylethanolamine + S-adenosyl-L-methionine = 1,2-di-(9Z,12Z-octadecadienoyl)-sn-glycero-3-phosphocholine + S-adenosyl-L-homocysteine + H(+) [RHEA:70747]
  1,2-di-(9Z-octadecenoyl)-sn-glycero-3-phosphoethanolamine + S-adenosyl-L-methionine = 1,2-di-(9Z-octadecenoyl)-sn-glycero-3-phospho-N-methylethanolamine + S-adenosyl-L-homocysteine + H(+) [RHEA:70619]
  1-hexadecanoyl-2-(4Z,7Z,10Z,13Z,16Z,19Z-docosahexaenoyl)-sn-glycero-3-phospho-N-methylethanolamine + S-adenosyl-L-methionine = 1-hexadecanoyl-2-(4Z,7Z,10Z,13Z,16Z,19Z-docosahexaenoyl)-sn-glycero-3-phospho-N,N-dimethylethanolamine + S-adenosyl-L-homocysteine + H(+) [RHEA:70767]
  1,2-di-(9Z,12Z,15Z-octadecatrienoyl)-sn-glycero-3-phospho-N,N-dimethylethanolamine + S-adenosyl-L-methionine = 1,2-di-(9Z,12Z,15Z-octadecatrienoyl)-sn-glycero-3-phosphocholine + S-adenosyl-L-homocysteine + H(+) [RHEA:70759]
  1,2-di-(9Z,12Z-octadecadienoyl)-sn-glycero-3-phospho-N-methylethanolamine + S-adenosyl-L-methionine = 1,2-di-(9Z,12Z-octadecadienoyl)-sn-glycero-3-phospho-N,N-dimethylethanolamine + S-adenosyl-L-homocysteine + H(+) [RHEA:70743]
  1-hexadecanoyl-2-(4Z,7Z,10Z,13Z,16Z,19Z-docosahexaenoyl)-sn-glycero-3-phospho-N,N-dimethylethanolamine + S-adenosyl-L-methionine = 1-hexadecanoyl-2-(4Z,7Z,10Z,13Z,16Z,19Z-docosahexaenoyl)-sn-glycero-3-phosphocholine + S-adenosyl-L-homocysteine + H(+) [RHEA:70771]
  1,2-di-(9Z,12Z,15Z-octadecatrienoyl)-sn-glycero-3-phosphoethanolamine + S-adenosyl-L-methionine = 1,2-di-(9Z,12Z,15Z-octadecatrienoyl)-sn-glycero-3-phospho-N-methylethanolamine + S-adenosyl-L-homocysteine + H(+) [RHEA:70751]
  1,2-di-(9Z,12Z-octadecadienoyl)-sn-glycero-3-phosphoethanolamine + S-adenosyl-L-methionine = 1,2-di-(9Z,12Z-octadecadienoyl)-sn-glycero-3-phospho-N-methylethanolamine + S-adenosyl-L-homocysteine + H(+) [RHEA:70739]
  1-hexadecanoyl-2-(4Z,7Z,10Z,13Z,16Z,19Z-docosahexaenoyl)-sn-glycero-3-phosphoethanolamine + S-adenosyl-L-methionine = 1-hexadecanoyl-2-(4Z,7Z,10Z,13Z,16Z,19Z-docosahexaenoyl)-sn-glycero-3-phospho-N-methylethanolamine + S-adenosyl-L-homocysteine + H(+) [RHEA:70763]
  1,2-di-(9Z-octadecenoyl)-sn-glycero-3-phospho-N,N-dimethylethanolamine + S-adenosyl-L-methionine = 1,2-di-(9Z-octadecenoyl)-sn-glycero-3-phosphocholine + S-adenosyl-L-homocysteine + H(+) [RHEA:70623]
Other members. Genes: LOTGIDRAFT_109755 (V4BBH8)
